L-alanine biosynthesis I in Roseitalea porphyridii
Subsystem of Roseitalea-porphyridii (paromita98/RECONSTRUCTION-OF-GENOME-SCALE-METABOLIC-MODEL), a genome-scale metabolic model of Roseitalea porphyridii. It holds 4 reactions and 2 genes.

1. L-Leucine:2-oxoglutarate aminotransferase (rxn00806_c0), EC 2.6.1.42
   2-Oxoglutarate + L-Leucine <-> L-Glutamate + 4MOP  (cytosol)
   Genes: NZ_CP036532_1_2808975_2808109

2. L-Valine:2-oxoglutarate aminotransferase (rxn00903_c0), EC 2.6.1.42
   2-Oxoglutarate + L-Valine <-> L-Glutamate + 3-Methyl-2-oxobutanoate  (cytosol)
   Genes: NZ_CP036532_1_2808975_2808109

3. L-Isoleucine:2-oxoglutarate aminotransferase (rxn01575_c0), EC 2.6.1.42
   2-Oxoglutarate + L-Isoleucine <-> L-Glutamate + 3MOP  (cytosol)
   Genes: NZ_CP036532_1_2808975_2808109

4. L-Valine:pyruvate aminotransferase (rxn00904_c0), EC 2.6.1.66
   Pyruvate + L-Valine <-> L-Alanine + 3-Methyl-2-oxobutanoate  (cytosol)
   Genes: NZ_CP036532_1_1561389_1562516

Genes: NZ_CP036532_1_2808975_2808109, NZ_CP036532_1_1561389_1562516